Tyrosine metabolism - Bradyrhizobium canariense
KEGG pathway bcan00350
Organism: Bradyrhizobium canariense (Prokaryotes > Bacteria > Alphaproteobacteria > Bradyrhizobium)
The steps and any description are KEGG's general ones. This genome's genes are matched to them by orthology.
Class: Metabolism > Amino acid metabolism

## Tyrosine degradation, tyrosine => homogentisate (module M00044, partly present)
1) L-Tyrosine <=> 3-(4-Hydroxyphenyl)pyruvate. L-Tyrosine + 2-Oxoglutarate <=> 3-(4-Hydroxyphenyl)pyruvate + L-Glutamate (R00734, EC 2.6.1.1, 2.6.1.9). Catalysed by aspartate aminotransferase: BcanWSM471_32525; histidinol-phosphate aminotransferase: hisC (BcanWSM471_07310), hisC (BcanWSM471_27645), BcanWSM471_34060.
2) 3-(4-Hydroxyphenyl)pyruvate => Homogentisate. 3-(4-Hydroxyphenyl)pyruvate + Oxygen <=> Homogentisate + CO2 (R02521, EC 1.13.11.27). Catalysed by 4-hydroxyphenylpyruvate dioxygenase: hppD (BcanWSM471_02540).
3) Homogentisate => 4-Maleylacetoacetate. Homogentisate + Oxygen <=> 4-Maleylacetoacetate (R02519, EC 1.13.11.5). Catalysed by homogentisate 1,2-dioxygenase: hmgA (BcanWSM471_02520).
4) 4-Maleylacetoacetate <=> 4-Fumarylacetoacetate (R03181, EC 5.2.1.2). Catalysed by maleylacetoacetate isomerase: maiA (BcanWSM471_03320).
5) 4-Fumarylacetoacetate => Acetoacetate + Fumarate. Acetoacetate + Fumarate <=> 4-Fumarylacetoacetate + H2O (R01364, EC 3.7.1.2). Catalysed by fumarylacetoacetase: fahA (BcanWSM471_02525).

## Homoprotocatechuate degradation, homoprotocatechuate => 2-oxohept-3-enedioate (module M00533, partly present)
1) 3,4-Dihydroxyphenylacetate <=> 2-Hydroxy-5-carboxymethylmuconate semialdehyde. 3,4-Dihydroxyphenylacetate + Oxygen <=> 2-Hydroxy-5-carboxymethylmuconate semialdehyde (R03303, EC 1.13.11.15). Catalysed by 3,4-dihydroxyphenylacetate 2,3-dioxygenase: hpaD (BcanWSM471_12240).
2) 2-Hydroxy-5-carboxymethylmuconate semialdehyde <=> 5-Carboxymethyl-2-hydroxymuconate. 2-Hydroxy-5-carboxymethylmuconate semialdehyde + NAD+ + H2O <=> 5-Carboxymethyl-2-hydroxymuconate + NADH + H+ (R04418, EC 1.2.1.60). Catalysed by 5-carboxymethyl-2-hydroxymuconic-semialdehyde dehydrogenase: hpaE (BcanWSM471_14125).
3) 5-Carboxymethyl-2-hydroxymuconate <=> 5-Carboxy-2-oxohept-3-enedioate (R04379, EC 5.3.3.10). Catalysed by 5-carboxymethyl-2-hydroxymuconate isomerase: BcanWSM471_14130.
4) 5-Carboxy-2-oxohept-3-enedioate => 2-Hydroxyhepta-2,4-dienedioate. Reaction R04380. No gene is listed for this step.
5) 2-Hydroxyhepta-2,4-dienedioate <=> 2-Oxohept-3-enedioate. Reaction R04134. No gene is listed for this step.

## Further reactions
* 3,4-Dihydroxy-L-phenylalanine => Dopamine. 3,4-Dihydroxy-L-phenylalanine <=> Dopamine + CO2 (R02080, EC 4.1.1.28). Catalysed by aromatic-L-amino-acid/L-tryptophan decarboxylase: BcanWSM471_25955.
* L-Tyrosine => Tyramine. L-Tyrosine <=> Tyramine + CO2 (R00736, EC 4.1.1.28). Catalysed by aromatic-L-amino-acid/L-tryptophan decarboxylase: BcanWSM471_25955.
* Tyramine => 4-Hydroxyphenylacetaldehyde. Tyramine + H2O + Oxygen <=> 4-Hydroxyphenylacetaldehyde + Ammonia + Hydrogen peroxide (R02382, EC 1.4.3.4). Catalysed by monoamine oxidase: BcanWSM471_01635.
* 2,5-Dihydroxybenzoate => Maleylpyruvate. 2,5-Dihydroxybenzoate + Oxygen <=> Maleylpyruvate (R02656, EC 1.13.11.4). Catalysed by gentisate 1,2-dioxygenase: gtdA (BcanWSM471_03315).
* 3-Fumarylpyruvate => Pyruvate + Fumarate. 3-Fumarylpyruvate + H2O <=> Fumarate + Pyruvate (R01085, EC 3.7.1.20). Catalysed by fumarylpyruvate hydrolase: BcanWSM471_26335, BcanWSM471_29965.
* 2-Hydroxyhepta-2,4-dienedioate => 2,4-Dihydroxyhept-2-enedioate. 2-Hydroxyhepta-2,4-dienedioate + H2O <=> 2,4-Dihydroxyhept-2-enedioate (R06897, EC 4.2.1.-). Catalysed by 2-oxo-hept-3-ene-1,7-dioate hydratase: hpaH (BcanWSM471_14135), hpaH (BcanWSM471_34830).
* 2,4-Dihydroxyhept-2-enedioate => Succinate semialdehyde. Succinate semialdehyde + Pyruvate <=> 2,4-Dihydroxyhept-2-enedioate (R01647, EC 4.1.2.52). Catalysed by 4-hydroxy-2-oxoheptanedioate aldolase: BcanWSM471_14150, BcanWSM471_25305.
* Succinate semialdehyde => Succinate. Succinate semialdehyde + NAD+ + H2O <=> Succinate + NADH + H+ (R00713, EC 1.2.1.16). Catalysed by succinate-semialdehyde dehydrogenase / glutarate-semialdehyde dehydrogenase: BcanWSM471_00325, BcanWSM471_24920.
* Succinate semialdehyde => Succinate. Succinate semialdehyde + NADP+ + H2O <=> Succinate + NADPH + H+ (R00714, EC 1.2.1.16, 1.2.1.79). Catalysed by succinate-semialdehyde dehydrogenase / glutarate-semialdehyde dehydrogenase: BcanWSM471_00325, BcanWSM471_24920.
* 2-Oxohept-3-enedioate => 2,4-Dihydroxyhept-2-enedioate. 2-Oxohept-3-enedioate + H2O <=> 2,4-Dihydroxyhept-2-enedioate (R04132, EC 4.2.1.-). Catalysed by 2-oxo-hept-3-ene-1,7-dioate hydratase: hpaH.
* Dopamine => 3,4-Dihydroxyphenylacetaldehyde. Dopamine + H2O + Oxygen <=> 3,4-Dihydroxyphenylacetaldehyde + Ammonia + Hydrogen peroxide (R04300, EC 1.4.3.4). Catalysed by monoamine oxidase: BcanWSM471_01635.
* 3-Methoxytyramine => 3-Methoxy-4-hydroxyphenylacetaldehyde. 3-Methoxytyramine + H2O + Oxygen <=> 3-Methoxy-4-hydroxyphenylacetaldehyde + Hydrogen peroxide + Ammonia (R04890, EC 1.4.3.4). Catalysed by monoamine oxidase: BcanWSM471_01635.
* L-Noradrenaline => 3,4-Dihydroxymandelaldehyde. L-Noradrenaline + H2O + Oxygen <=> 3,4-Dihydroxymandelaldehyde + Ammonia + Hydrogen peroxide (R02532, EC 1.4.3.4). Catalysed by monoamine oxidase: BcanWSM471_01635.
* L-Normetanephrine => 3-Methoxy-4-hydroxyphenylglycolaldehyde. L-Normetanephrine + H2O + Oxygen <=> 3-Methoxy-4-hydroxyphenylglycolaldehyde + Ammonia + Hydrogen peroxide (R04893, EC 1.4.3.4). Catalysed by monoamine oxidase: BcanWSM471_01635.
* L-Adrenaline => 3,4-Dihydroxymandelaldehyde. L-Adrenaline + H2O + Oxygen <=> 3,4-Dihydroxymandelaldehyde + Methylamine + Hydrogen peroxide (R02919, EC 1.4.3.4). Catalysed by monoamine oxidase: BcanWSM471_01635.
* L-Metanephrine => 3-Methoxy-4-hydroxyphenylglycolaldehyde. L-Metanephrine + H2O + Oxygen <=> 3-Methoxy-4-hydroxyphenylglycolaldehyde + Hydrogen peroxide + Methylamine (R04894, EC 1.4.3.4). Catalysed by monoamine oxidase: BcanWSM471_01635.
* (R)-3-(4-Hydroxyphenyl)lactate <=> 3-(4-Hydroxyphenyl)pyruvate. (R)-3-(4-Hydroxyphenyl)lactate + NAD+ <=> 3-(4-Hydroxyphenyl)pyruvate + NADH + H+ (R03337, EC 1.1.1.237). Catalysed by hydroxycarboxylate dehydrogenase B: BcanWSM471_13885, BcanWSM471_14145.
* (R)-3-(4-Hydroxyphenyl)lactate <=> 3-(4-Hydroxyphenyl)pyruvate. (R)-3-(4-Hydroxyphenyl)lactate + NADP+ <=> 3-(4-Hydroxyphenyl)pyruvate + NADPH + H+ (R03339, EC 1.1.1.237). Catalysed by hydroxycarboxylate dehydrogenase B: BcanWSM471_13885, BcanWSM471_14145.
* 3,4-Dihydroxyphenylethyleneglycol <=> 3,4-Dihydroxymandelaldehyde. 3,4-Dihydroxyphenylethyleneglycol + NAD+ <=> 3,4-Dihydroxymandelaldehyde + NADH + H+ (R04880, EC 1.1.1.1). Catalysed by S-(hydroxymethyl)glutathione dehydrogenase / alcohol dehydrogenase: BcanWSM471_05415, BcanWSM471_27585; alcohol dehydrogenase, propanol-preferring: BcanWSM471_13275, BcanWSM471_17785.
